tRNA modification in Dermacoccus nishinomiyaensis M25

Genome GCF_000725405.1 (Actinomycetota); 26 of 67 orthologous groups present.

- DusA, tRNA-dihydrouridine synthase (COG0042; EC 1.3.1.91): HX89_RS08775 (WP_051805964.1, 410 aa)
  (1) 5,6-dihydrouridine(20) in tRNA + NADP(+) = uridine(20) in tRNA + NADPH + H(+). (2) 5,6-dihydrouridine(20) in tRNA + NAD(+) = uridine(20) in tRNA + NADH + H(+)
- MiaA, tRNA A37 N6-isopentenylltransferase MiaA (COG0324; EC 2.5.1.75): HX89_RS05490 (WP_051805768.1, 325 aa)
  adenosine(37) in tRNA + dimethylallyl diphosphate = N(6)-dimethylallyladenosine(37) in tRNA + diphosphate
- MiaB, tRNA A37 methylthiotransferase MiaB (COG0621; EC 2.8.4.3): HX89_RS05440 (WP_038567661.1, 495 aa), HX89_RS05480 (WP_038567675.1, 510 aa)
  N(6)-dimethylallyladenosine(37) in tRNA + (sulfur carrier)-SH + AH2 + 2 S-adenosyl-L-methionine = 2-methylsulfanyl-N(6)-dimethylallyladenosine(37) in tRNA + (sulfur carrier)-H + 5'-deoxyadenosine + L-methionine + A + S-adenosyl-L-homocysteine + 2 H(+)
- TsaB, tRNA A37 threonylcarbamoyladenosine modification protein TsaB (COG1214): HX89_RS10670 (WP_038569129.1, 246 aa)
- TsaC, tRNA A37 threonylcarbamoyladenosine synthetase subunit TsaC/SUA5/YrdC (COG0009; EC 2.7.7.87): HX89_RS04595 (WP_038567363.1, 305 aa), HX89_RS06845 (WP_006944340.1, 207 aa)
  L-threonine + hydrogencarbonate + ATP = L-threonylcarbamoyladenylate + diphosphate + H2O
- TsaD, tRNA A37 threonylcarbamoyltransferase TsaD (COG0533; EC 2.3.1.234): HX89_RS10660 (WP_038569123.1, 352 aa)
  L-threonylcarbamoyladenylate + adenosine(37) in tRNA = N(6)-L-threonylcarbamoyladenosine(37) in tRNA + AMP + H(+)
- TsaE, tRNA A37 threonylcarbamoyladenosine biosynthesis protein TsaE (COG0802): HX89_RS10675 (WP_038569132.1, 162 aa)
- TrmB, tRNA G46 N7-methylase TrmB (COG0220; EC 2.1.1.33): HX89_RS08915 (WP_038568688.1, 278 aa)
  guanosine(46) in tRNA + S-adenosyl-L-methionine = N(7)-methylguanosine(46) in tRNA + S-adenosyl-L-homocysteine
- TrmD, tRNA G37 N-methylase TrmD (COG0336; EC 2.1.1.228): HX89_RS09345 (WP_038568811.1, 394 aa)
  guanosine(37) in tRNA + S-adenosyl-L-methionine = N(1)-methylguanosine(37) in tRNA + S-adenosyl-L-homocysteine + H(+)
- MnmA, tRNA U34 2-thiouridine synthase MnmA/TrmU, contains the PP-loop ATPase domain (COG0482; EC 2.8.1.13): HX89_RS04840 (WP_038567444.1, 385 aa)
  S-sulfanyl-L-cysteinyl-[protein] + uridine(34) in tRNA + AH2 + ATP = 2-thiouridine(34) in tRNA + L-cysteinyl-[protein] + A + AMP + diphosphate + H(+)
- PcnB, tRNA nucleotidyltransferase/poly(A) polymerase (COG0617; EC 2.7.7.72): HX89_RS00550 (WP_038566235.1, 483 aa)
  a tRNA precursor + 2 CTP + ATP = a tRNA with a 3' CCA end + 3 diphosphate
- Gcd14, tRNA A58 N-methylase Trm61 (COG2519; EC 2.1.1.220): HX89_RS07125 (WP_038570887.1, 402 aa)
  adenosine(58) in tRNA + S-adenosyl-L-methionine = N(1)-methyladenosine(58) in tRNA + S-adenosyl-L-homocysteine + H(+)
- SpoU, tRNA G18 (ribose-2'-O)-methylase SpoU (COG0566; EC 2.1.1.34): HX89_RS01800 (WP_038566579.1, 270 aa), HX89_RS07300 (WP_038568221.1, 268 aa), HX89_RS08345 (WP_038568562.1, 270 aa), HX89_RS11385 (WP_006946440.1, 324 aa), HX89_RS11855 (WP_038571626.1, 263 aa)
  guanosine(18) in tRNA + S-adenosyl-L-methionine = 2'-O-methylguanosine(18) in tRNA + S-adenosyl-L-homocysteine + H(+)
- TadA, tRNA(Arg) A34 adenosine deaminase TadA (COG0590; EC 3.5.4.33): HX89_RS02610 (WP_038570237.1, 143 aa)
  adenosine(34) in tRNA + H2O + H(+) = inosine(34) in tRNA + NH4(+)
- RluF, tRNA(Tyr)-35 pseudouridylate synthase RluF (COG1187): HX89_RS06640 (WP_038567977.1, 303 aa)
- TilS, tRNA(Ile)-lysidine synthase TilS/MesJ or tRNA-C32 2-thiocytidine synthase TtcA (COG0037; EC 6.3.4.19;EC 2.8.1.-): HX89_RS12200 (WP_038569517.1, 353 aa)
  cytidine(34) in tRNA(Ile2) + L-lysine + ATP = lysidine(34) in tRNA(Ile2) + AMP + diphosphate + H(+)
- Trm4, tRNA-C34 or C48 C5-methylase Trm4/Trm9 (COG0144; EC:2.1.1.229;EC 2.1.1.-): HX89_RS08000 (WP_038568489.1, 489 aa)
  5-(carboxymethyl)uridine(34) in tRNA + S-adenosyl-L-methionine = 5-(2-methoxy-2-oxoethyl)uridine(34) in tRNA + S-adenosyl-L-homocysteine
- TrmA, tRNA/tmRNA/rRNA uracil-C5-methylase, TrmA/RlmC/RlmD family (COG2265; EC 2.1.1.35;EC 2.1.1.189;EC 2.1.1.190): HX89_RS06150 (WP_081873634.1, 427 aa), HX89_RS06910 (WP_038568055.1, 377 aa), HX89_RS10645 (WP_038569119.1, 419 aa)
  uridine(54) in tRNA + S-adenosyl-L-methionine = 5-methyluridine(54) in tRNA + S-adenosyl-L-homocysteine + H(+); uridine(747) in 23S rRNA + S-adenosyl-L-methionine = 5-methyluridine(747) in 23S rRNA + S-adenosyl-L-homocysteine + H(+); uridine(1939) in 23S rRNA + S-adenosyl-L-methionine = 5-methyluridine(1939) in 23S rRNA + S-adenosyl-L-homocysteine + H(+)
- Dcm, tRNA-C38 C5-methylase DNMT2/TRDMT1 (COG0270; EC 2.1.1.204): HX89_RS06690 (WP_038567981.1, 331 aa)
  cytidine(38) in tRNA + S-adenosyl-L-methionine = 5-methylcytidine(38) in tRNA + S-adenosyl-L-homocysteine + H(+)
- CmoM, tRNA-U34 5-carboxymethoxyuridine methylase CmoM (COG2227; EC:2.1.1.-): HX89_RS00890 (WP_038566349.1, 221 aa), HX89_RS07750 (WP_038568407.1, 245 aa), HX89_RS07755 (WP_051805908.1, 280 aa), HX89_RS08510 (WP_051805949.1, 264 aa), HX89_RS14285 (WP_051805552.1, 569 aa)
- TapT, tRNA-U47 aminocarboxypropyltransferase TapT (COG1187; EC:2.5.1.25): HX89_RS06640 (WP_038567977.1, 303 aa)
  a uridine in tRNA + S-adenosyl-L-methionine = a 3-[(3S)-3-amino-3-carboxypropyl]uridine in tRNA + S-methyl-5'-thioadenosine + H(+)
- TrmL, tRNA(Leu) C34 or U34 (ribose-2'-O)-methylase TrmL, contains SPOUT domain (COG0219; EC 2.1.1.207): HX89_RS03065 (WP_038566937.1, 171 aa)
  (1) cytidine(34) in tRNA + S-adenosyl-L-methionine = 2'-O-methylcytidine(34) in tRNA + S-adenosyl-L-homocysteine + H(+). (2) 5-carboxymethylaminomethyluridine(34) in tRNA(Leu) + S-adenosyl-L-methionine = 5-carboxymethylaminomethyl-2'-O-methyluridine(34) in tRNA(Leu) + S-adenosyl-L-homocysteine + H(+)
- TrmR, tRNA 5-hydroxyU34 O-methylase TrmR/YrrM (COG4122; EC 2.1.1.-): HX89_RS04195 (WP_038567255.1, 210 aa), HX89_RS13145 (WP_038569761.1, 213 aa)
- Trm14, tRNA-G6 N2-methylase Trm14 (COG0116; EC 2.1.1.256): HX89_RS09115 (WP_200874210.1, 370 aa)
  guanosine(6) in tRNA + S-adenosyl-L-methionine = N(2)-methylguanosine(6) in tRNA + S-adenosyl-L-homocysteine + H(+)
- TruA, tRNA-U38,U39,U40 pseudouridine synthase TruA (COG0101; EC 5.4.99.12): HX89_RS03765 (WP_038567128.1, 282 aa)
  uridine(38/39/40) in tRNA = pseudouridine(38/39/40) in tRNA
- TruB, tRNA-U55 pseudouridine synthase TruB (COG0130; EC 5.4.99.25): HX89_RS09105 (WP_038568731.1, 319 aa)
  uridine(55) in tRNA = pseudouridine(55) in tRNA
Not found in this genome: MiaE (COG4445), TcdA (COG1179), Bud32 (COG3642), Pcc1 (COG2892), Trm11 (COG1041), MnmC (COG4121), MnmE (COG0486), MnmG (COG0445), QueA (COG0809), QueC (COG0603), QueD (COG0720), QueE (COG0602), QueFC (COG0780), QueG (COG1600), CCA1 (COG1746), Cgi121 (COG1617), Pus10 (COG1258), SEN2 (COG1676), SelU (COG2603), Tan1 (COG1818), Tgt (COG0343), Thg1 (COG4021), TiaS (COG1571), TmcA (COG1444), TmcAL (COG1323), Trl1 (COG5324), Trm5 (COG2520), Trm7 (COG0293), TrmFO (COG1206), TrmJ (COG0565), CmoB (COG0500), TrmK (COG2384), TrmN6 (COG4123), TrmO (COG1720), TrmY (COG1901), Trm1 (COG1867), Trm10 (COG2419), TruD (COG0585), Tyw1 (COG0731), Tyw3 (COG1590),  (COG2117)
